EMBL GEMs Streptomyces jeddahensis G25 2015: Fatty Acid Degradation
Organism: Streptomyces jeddahensis G25 2015
3 reactions and 7 genes.
The model file names no subsystems; reactions are grouped by the subsystem or pathway that their identifiers have in BiGG, VMH, KEGG or MetaCyc, so a group may be only a fragment of its pathway.

- Crotonoyl-CoA + H+ + Nicotinamide adenine dinucleotide - reduced → Butanoyl-CoA + Nicotinamide adenine dinucleotide in the cytosol. Acyl-CoA dehydrogenase (butanoyl-CoA) (EC 1.3.99.2), encoded by WP_067272342.1 or WP_067280952.1 or WP_067281637.1 or WP_067283846.1.
- H+ + Trans-Hex-2-enoyl-CoA + Nicotinamide adenine dinucleotide - reduced → Hexanoyl-CoA (n-C6:0CoA) + Nicotinamide adenine dinucleotide in the cytosol. Acyl-CoA dehydrogenase (hexanoyl-CoA) (EC 1.3.1.44), encoded by WP_067272342.1 or WP_067283846.1.
- ATP + Coenzyme A + Tetradecanoate (n-C14:0) → AMP + Diphosphate + Tetradecanoyl-CoA (n-C14:0CoA) in the cytosol. Fatty acid  CoA ligase  tetradecanoate, encoded by WP_067271279.1 or WP_067285268.1 or WP_078066760.1.

Genes: WP_067272342.1, WP_067280952.1, WP_067281637.1, WP_067283846.1, WP_067271279.1, WP_067285268.1, WP_078066760.1